L-leucine biosynthesis in Moorella mulderi DSM 14980

Class: Amino-acid biosynthesis. Proteins placed by automatic annotation (unreviewed entries).

Sub-pathway: L-leucine from 3-methyl-2-oxobutanoate
Step 1 of 4: 2-isopropylmalate synthase (EC 2.3.3.13). Genes: leuA_2 (MOMUL_01580, A0A151B1C9)
  3-methyl-2-oxobutanoate + acetyl-CoA + H2O = (2S)-2-isopropylmalate + CoA + H(+) [RHEA:21524]
Step 2 of 4: 3-isopropylmalate dehydratase (EC 4.2.1.33). Genes: hacA (MOMUL_25260, A0A151AUH1), leuD (MOMUL_25250, A0A151AV62), dmdA_2 (MOMUL_21250, A0A151AVR3), leuD (MOMUL_21240, A0A151AVU2), leuD (MOMUL_01560, A0A151B0K8), dmdA_1 (MOMUL_01570, A0A151B0N8)
  (2R,3S)-3-isopropylmalate = (2S)-2-isopropylmalate [RHEA:32287]
Step 3 of 4: 3-isopropylmalate dehydrogenase (EC 1.1.1.85). Genes: leuB (MOMUL_01550, A0A151B0M7)
  (2R,3S)-3-isopropylmalate + NAD(+) = 4-methyl-2-oxopentanoate + CO2 + NADH [RHEA:32271]
Step 4 of 4: branched-chain-amino-acid transaminase (EC 2.6.1.42). Genes: ilvE (MOMUL_01630, A0A151B104)
  L-isoleucine + 2-oxoglutarate = (S)-3-methyl-2-oxopentanoate + L-glutamate [RHEA:24801]
  L-leucine + 2-oxoglutarate = 4-methyl-2-oxopentanoate + L-glutamate [RHEA:18321]
  L-valine + 2-oxoglutarate = 3-methyl-2-oxobutanoate + L-glutamate [RHEA:24813]
